Organism: Luteococcus japonicus LSP_Lj1. Proteins placed by automatic annotation (unreviewed entries).

Member: thymidylate synthase (EC 2.1.1.45). Genes: thyA (FM114_00805, A0A1R4IB21)
  dUMP + (6R)-5,10-methylene-5,6,7,8-tetrahydrofolate = 7,8-dihydrofolate + dTMP [RHEA:12104]

Pathway: dTTP biosynthesis (pyrimidine metabolism) in Luteococcus japonicus LSP_Lj1.
